Fatty acid synthesis in Christensenella massiliensis Marseille P2438
Subsystem of AGORA2 Christensenella massiliensis Marseille P2438, a genome-scale metabolic model of Christensenella massiliensis Marseille P2438, version 2.01. It holds 90 reactions and 19 genes.

1. 3-oxoacyl-[acyl-carrier-protein] synthase (n-C10:0), EC 2.3.1.41
   H+ + Malonyl-[acyl-carrier protein] + Octanoyl-ACP (n-C8:0ACP) => 3-Oxodecanoyl-[acyl-carrier protein] + acyl carrier protein + CO2  (cytosol)
   Genes: BN6468_RS01885 and BN6468_RS01865
   MetaNetX MNXR81380

2. 3-oxoacyl-[acyl-carrier-protein] reductase (n-C10:0), EC 1.1.1.100
   3-Oxodecanoyl-[acyl-carrier protein] + H+ + NADPH <=> (R)-3-Hydroxydecanoyl-[acyl-carrier protein] + NADP+  (cytosol)
   Genes: BN6468_RS07305 or BN6468_RS02360 or BN6468_RS08225 or BN6468_RS02030 or BN6468_RS01310 or BN6468_RS08220 or BN6468_RS11210 or BN6468_RS05660 or BN6468_RS01870 or BN6468_RS11310 or BN6468_RS09075 or BN6468_RS01145 or BN6468_RS11270 or BN6468_RS02130
   MetaNetX MNXR68183

3. 10-methyl-undecanoyl-ACPmalonyl-[acyl-carrier-protein] C-acyltransferase (decarboxylating), EC 2.3.1.41
   10-methyl-undecanoyl-ACP + H+ + Malonyl-[acyl-carrier protein] => 12-methyl-3-oxo-tridecanoyl-ACP + acyl carrier protein + CO2  (cytosol)
   Genes: BN6468_RS01865 and BN6468_RS01885
   MetaNetX MNXR47572

4. 12-methyl-3-oxo-tridecanoyl-ACPNADP+ oxidoreductase, EC 1.1.1.100
   12-methyl-3-oxo-tridecanoyl-ACP + H+ + NADPH <=> 12-methyl-3-hydroxy-tridecanoyl-ACP + NADP+  (cytosol)
   Genes: BN6468_RS08225 or BN6468_RS02360 or BN6468_RS07305 or BN6468_RS02030 or BN6468_RS01310 or BN6468_RS11210 or BN6468_RS05660 or BN6468_RS01870 or BN6468_RS08220 or BN6468_RS11270 or BN6468_RS02130 or BN6468_RS11310 or BN6468_RS01145 or BN6468_RS09075
   MetaNetX MNXR27700

5. 3-oxoacyl-[acyl-carrier-protein] synthase (n-C12:0), EC 2.3.1.41
   Decanoyl-ACP (n-C10:0ACP) + H+ + Malonyl-[acyl-carrier protein] => 3-Oxododecanoyl-[acyl-carrier protein] + acyl carrier protein + CO2  (cytosol)
   Genes: BN6468_RS01885 and BN6468_RS01865
   MetaNetX MNXR81381

6. 3-oxoacyl-[acyl-carrier-protein] reductase (n-C12:0), EC 1.1.1.100
   3-Oxododecanoyl-[acyl-carrier protein] + H+ + NADPH <=> (R)-3-Hydroxydodecanoyl-[acyl-carrier protein] + NADP+  (cytosol)
   Genes: BN6468_RS08220 or BN6468_RS11210 or BN6468_RS05660 or BN6468_RS01870 or BN6468_RS11310 or BN6468_RS01145 or BN6468_RS09075 or BN6468_RS11270 or BN6468_RS02130 or BN6468_RS07305 or BN6468_RS08225 or BN6468_RS02360 or BN6468_RS01310 or BN6468_RS02030
   MetaNetX MNXR68184

7. 12-methyl-tridecanoyl-ACPmalonyl-[acyl-carrier-protein] C-acyltransferase (decarboxylating), EC 2.3.1.41
   12-methyl-tridecanoyl-ACP + H+ + Malonyl-[acyl-carrier protein] => 14-methyl-3-oxo-pentadecanoyl-ACP + acyl carrier protein + CO2  (cytosol)
   Genes: BN6468_RS01865 and BN6468_RS01885
   MetaNetX MNXR47573

8. 14-methyl-3-oxo-pentadecanoyl-ACPNADP+ oxidoreductase, EC 1.1.1.100
   14-methyl-3-oxo-pentadecanoyl-ACP + H+ + NADPH <=> 14-methyl-3-hydroxy-pentadecanoyl-ACP + NADP+  (cytosol)
   Genes: BN6468_RS01310 or BN6468_RS02030 or BN6468_RS02360 or BN6468_RS08225 or BN6468_RS07305 or BN6468_RS02130 or BN6468_RS11270 or BN6468_RS01145 or BN6468_RS09075 or BN6468_RS11310 or BN6468_RS01870 or BN6468_RS05660 or BN6468_RS11210 or BN6468_RS08220
   MetaNetX MNXR27704

9. 3-oxoacyl-[acyl-carrier-protein] synthase (n-C14:0), EC 2.3.1.41
   Dodecanoyl-ACP (n-C12:0ACP) + H+ + Malonyl-[acyl-carrier protein] => 3-Oxotetradecanoyl-[acyl-carrier protein] + acyl carrier protein + CO2  (cytosol)
   Genes: BN6468_RS01865 and BN6468_RS01885
   MetaNetX MNXR81382

10. 3-oxoacyl-[acyl-carrier-protein] reductase (n-C14:0), EC 1.1.1.100
   3-Oxotetradecanoyl-[acyl-carrier protein] + H+ + NADPH <=> (R)-3-Hydroxytetradecanoyl-[acyl-carrier protein] + NADP+  (cytosol)
   Genes: BN6468_RS02360 or BN6468_RS08225 or BN6468_RS07305 or BN6468_RS02030 or BN6468_RS01310 or BN6468_RS11210 or BN6468_RS05660 or BN6468_RS01870 or BN6468_RS08220 or BN6468_RS11270 or BN6468_RS02130 or BN6468_RS11310 or BN6468_RS01145 or BN6468_RS09075
   MetaNetX MNXR68185

11. 3-oxoacyl-[acyl-carrier-protein] synthase (n-C16:0), EC 2.3.1.41
   H+ + Malonyl-[acyl-carrier protein] + Myristoyl-ACP (n-C14:0ACP) => 3-Oxohexadecanoyl-[acyl-carrier protein] + acyl carrier protein + CO2  (cytosol)
   Genes: BN6468_RS01865 and BN6468_RS01885
   MetaNetX MNXR81383

12. 3-oxoacyl-[acyl-carrier-protein] reductase (n-C16:0), EC 1.1.1.100
   3-Oxohexadecanoyl-[acyl-carrier protein] + H+ + NADPH <=> R-3-hydroxypalmitoyl-[acyl-carrier protein] + NADP+  (cytosol)
   Genes: BN6468_RS11210 or BN6468_RS05660 or BN6468_RS01870 or BN6468_RS08220 or BN6468_RS11270 or BN6468_RS02130 or BN6468_RS11310 or BN6468_RS09075 or BN6468_RS01145 or BN6468_RS08225 or BN6468_RS02360 or BN6468_RS07305 or BN6468_RS02030 or BN6468_RS01310
   MetaNetX MNXR68186

13. 3-oxoacyl-[acyl-carrier-protein] synthase (n-C18:0), EC 2.3.1.41
   H+ + Malonyl-[acyl-carrier protein] + Palmitoyl-ACP (n-C16:0ACP) => 3-Oxooctadecanoyl-[acyl-carrier protein] + acyl carrier protein + CO2  (cytosol)
   Genes: BN6468_RS01865 and BN6468_RS01885
   MetaNetX MNXR79893

14. 3-oxoacyl-[acyl-carrier-protein] reductase (n-C18:0), EC 1.1.1.100
   3-Oxooctadecanoyl-[acyl-carrier protein] + H+ + NADPH <=> (R)-3-Hydroxyoctadecanoyl-[acyl-carrier protein] + NADP+  (cytosol)
   Genes: BN6468_RS09075 or BN6468_RS01145 or BN6468_RS11310 or BN6468_RS02130 or BN6468_RS11270 or BN6468_RS08220 or BN6468_RS01870 or BN6468_RS05660 or BN6468_RS11210 or BN6468_RS02030 or BN6468_RS01310 or BN6468_RS07305 or BN6468_RS02360 or BN6468_RS08225
   MetaNetX MNXR27735

15. 2-methylpropionyl-ACPmalonyl-[acyl-carrier-protein] C-acyltransferase (decarboxylating), EC 2.3.1.41
   2-methylpropionyl-ACP,isobutyryl-ACP + H+ + Malonyl-[acyl-carrier protein] => 4-methyl-3-oxo-pentanoyl-ACP + acyl carrier protein + CO2  (cytosol)
   Genes: BN6468_RS01885 and BN6468_RS01865
   MetaNetX MNXR47568

16. 4-methyl-3-oxo-pentanoyl-ACPNADP+ oxidoreductase, EC 1.1.1.100
   4-methyl-3-oxo-pentanoyl-ACP + H+ + NADPH <=> 4-methyl-3-hydroxy-pentanoyl-ACP + NADP+  (cytosol)
   Genes: BN6468_RS01310 or BN6468_RS02030 or BN6468_RS02360 or BN6468_RS08225 or BN6468_RS07305 or BN6468_RS11270 or BN6468_RS02130 or BN6468_RS11310 or BN6468_RS09075 or BN6468_RS01145 or BN6468_RS05660 or BN6468_RS11210 or BN6468_RS01870 or BN6468_RS08220
   MetaNetX MNXR27684

17. 3-methylbutanoyl-ACPmalonyl-[acyl-carrier-protein] C-acyltransferase (decarboxylating), EC 2.3.1.41
   3-methylbutanoyl-ACP,isovaleryl-ACP + H+ + Malonyl-[acyl-carrier protein] => 5-methyl-3-oxo-hexanoyl-ACP + acyl carrier protein + CO2  (cytosol)
   Genes: BN6468_RS01885 and BN6468_RS01865
   MetaNetX MNXR47561

18. 5-methyl-3-oxo-hexanoyl-ACPNADP+ oxidoreductase, EC 1.1.1.100
   5-methyl-3-oxo-hexanoyl-ACP + H+ + NADPH <=> 5-methyl-3-hydroxy-hexanoyl-ACP + NADP+  (cytosol)
   Genes: BN6468_RS02360 or BN6468_RS08225 or BN6468_RS07305 or BN6468_RS01310 or BN6468_RS02030 or BN6468_RS11210 or BN6468_RS05660 or BN6468_RS01870 or BN6468_RS08220 or BN6468_RS11270 or BN6468_RS02130 or BN6468_RS11310 or BN6468_RS01145 or BN6468_RS09075
   MetaNetX MNXR27659

19. 5-methyl-3-hydroxy-hexanoyl-ACP hydro-lyase, EC 4.2.1.59
   5-methyl-3-hydroxy-hexanoyl-ACP => 5-methyl-trans-hex-2-enoyl-ACP + H2O  (cytosol)
   MetaNetX MNXR27660

20. 5-methyl-trans-hex-2-enoyl-ACPNAD+ oxidoreductase (A-specific), EC 1.3.1.9
   5-methyl-trans-hex-2-enoyl-ACP + H+ + NADH => 5-methyl-hexanoyl-ACP + NAD+  (cytosol)
   MetaNetX MNXR27713

21. 5-methyl-hexanoyl-ACPmalonyl-[acyl-carrier-protein] C-acyltransferase (decarboxylating), EC 2.3.1.41
   5-methyl-hexanoyl-ACP + H+ + Malonyl-[acyl-carrier protein] => 7-methyl-3-oxo-octanoyl-ACP + acyl carrier protein + CO2  (cytosol)
   Genes: BN6468_RS01865 and BN6468_RS01885
   MetaNetX MNXR47562

22. 7-methyl-3-oxo-octanoyl-ACPNADP+ oxidoreductase, EC 1.1.1.100
   7-methyl-3-oxo-octanoyl-ACP + H+ + NADPH <=> 7-methyl-3-hydroxy-octanoyl-ACP + NADP+  (cytosol)
   Genes: BN6468_RS01310 or BN6468_RS02030 or BN6468_RS02360 or BN6468_RS08225 or BN6468_RS07305 or BN6468_RS02130 or BN6468_RS11270 or BN6468_RS09075 or BN6468_RS01145 or BN6468_RS11310 or BN6468_RS01870 or BN6468_RS05660 or BN6468_RS11210 or BN6468_RS08220
   MetaNetX MNXR27663

23. 7-methyl-3-hydroxy-octanoyl-ACP hydro-lyase, EC 4.2.1.59
   7-methyl-3-hydroxy-octanoyl-ACP => 7-methyl-trans-oct-2-enoyl-ACP + H2O  (cytosol)
   MetaNetX MNXR27664

24. 7-methyl-trans-oct-2-enoyl-ACPNAD+ oxidoreductase (A-specific), EC 1.3.1.9
   7-methyl-trans-oct-2-enoyl-ACP + H+ + NADH => 7-methyl-octanoyl-ACP + NAD+  (cytosol)
   MetaNetX MNXR27714

25. 7-methyl-octanoyl-ACPmalonyl-[acyl-carrier-protein] C-acyltransferase (decarboxylating), EC 2.3.1.41
   7-methyl-octanoyl-ACP + H+ + Malonyl-[acyl-carrier protein] => 9-methyl-3-oxo-decanoyl-ACP + acyl carrier protein + CO2  (cytosol)
   Genes: BN6468_RS01885 and BN6468_RS01865
   MetaNetX MNXR47563

26. 9-methyl-3-oxo-decanoyl-ACPNADP+ oxidoreductase, EC 1.1.1.100
   9-methyl-3-oxo-decanoyl-ACP + H+ + NADPH <=> 9-methyl-3-hydroxy-decanoyl-ACP + NADP+  (cytosol)
   Genes: BN6468_RS01310 or BN6468_RS02030 or BN6468_RS08225 or BN6468_RS02360 or BN6468_RS07305 or BN6468_RS02130 or BN6468_RS11270 or BN6468_RS09075 or BN6468_RS01145 or BN6468_RS11310 or BN6468_RS01870 or BN6468_RS11210 or BN6468_RS05660 or BN6468_RS08220
   MetaNetX MNXR27667

27. 9-methyl-3-hydroxy-decanoyl-ACP hydro-lyase, EC 4.2.1.59
   9-methyl-3-hydroxy-decanoyl-ACP => 9-methyl-trans-dec-2-enoyl-ACP + H2O  (cytosol)
   MetaNetX MNXR27668

28. 9-methyl-trans-dec-2-enoyl-ACPNAD+ oxidoreductase (A-specific), EC 1.3.1.9
   9-methyl-trans-dec-2-enoyl-ACP + H+ + NADH => 9-methyl-decanoyl-ACP + NAD+  (cytosol)
   MetaNetX MNXR27715

29. 9-methyl-decanoyl-ACPmalonyl-[acyl-carrier-protein] C-acyltransferase (decarboxylating), EC 2.3.1.41
   9-methyl-decanoyl-ACP + H+ + Malonyl-[acyl-carrier protein] => 11-methyl-3-oxo-dodecanoyl-ACP + acyl carrier protein + CO2  (cytosol)
   Genes: BN6468_RS01885 and BN6468_RS01865
   MetaNetX MNXR47564

30. 11-methyl-3-oxo-dodecanoyl-ACPNADP+ oxidoreductase, EC 1.1.1.100
   11-methyl-3-oxo-dodecanoyl-ACP + H+ + NADPH <=> 11-methyl-3-hydroxy-dodecanoyl-ACP + NADP+  (cytosol)
   Genes: BN6468_RS02030 or BN6468_RS01310 or BN6468_RS08225 or BN6468_RS02360 or BN6468_RS07305 or BN6468_RS11270 or BN6468_RS02130 or BN6468_RS11310 or BN6468_RS01145 or BN6468_RS09075 or BN6468_RS05660 or BN6468_RS11210 or BN6468_RS01870 or BN6468_RS08220
   MetaNetX MNXR27671

31. 11-methyl-3-hydroxy-dodecanoyl-ACP hydro-lyase, EC 4.2.1.59
   11-methyl-3-hydroxy-dodecanoyl-ACP => 11-methyl-trans-dodec-2-enoyl-ACP + H2O  (cytosol)
   MetaNetX MNXR27672

32. 11-methyl-trans-dodec-2-enoyl-ACPNAD+ oxidoreductase (A-specific), EC 1.3.1.9
   11-methyl-trans-dodec-2-enoyl-ACP + H+ + NADH => 11-methyl-dodecanoyl-ACP + NAD+  (cytosol)
   MetaNetX MNXR27716

33. 11-methyl-dodecanoyl-ACPmalonyl-[acyl-carrier-protein] C-acyltransferase (decarboxylating), EC 2.3.1.41
   11-methyl-dodecanoyl-ACP + H+ + Malonyl-[acyl-carrier protein] => 13-methyl-3-oxo-tetra-decanoyl-ACP + acyl carrier protein + CO2  (cytosol)
   Genes: BN6468_RS01865 and BN6468_RS01885
   MetaNetX MNXR47565

34. 13-methyl-3-oxo-tetra-decanoyl-ACPNADP+ oxidoreductase, EC 1.1.1.100
   13-methyl-3-oxo-tetra-decanoyl-ACP + H+ + NADPH <=> 13-methyl-3-hydroxy-tetra-decanoyl-ACP + NADP+  (cytosol)
   Genes: BN6468_RS02130 or BN6468_RS11270 or BN6468_RS01145 or BN6468_RS09075 or BN6468_RS11310 or BN6468_RS01870 or BN6468_RS11210 or BN6468_RS05660 or BN6468_RS08220 or BN6468_RS02030 or BN6468_RS01310 or BN6468_RS08225 or BN6468_RS02360 or BN6468_RS07305
   MetaNetX MNXR27675

35. 13-methyl-3-hydroxy-tetra-decanoyl-ACP hydro-lyase, EC 4.2.1.59
   13-methyl-3-hydroxy-tetra-decanoyl-ACP => 13-methyl-trans-tetra-dec-2-enoyl-ACP + H2O  (cytosol)
   MetaNetX MNXR27676

36. 13-methyl-trans-tetra-dec-2-enoyl-ACPNAD+ oxidoreductase (A-specific), EC 1.3.1.9
   13-methyl-trans-tetra-dec-2-enoyl-ACP + H+ + NADH => 13-methyl-tetra-decanoyl-ACP + NAD+  (cytosol)
   MetaNetX MNXR27717

37. 13-methyl-tetra-decanoyl-ACPmalonyl-[acyl-carrier-protein] C-acyltransferase (decarboxylating), EC 2.3.1.41
   13-methyl-tetra-decanoyl-ACP + H+ + Malonyl-[acyl-carrier protein] => 15-methyl-3-oxo-hexa-decanoyl-ACP + acyl carrier protein + CO2  (cytosol)
   Genes: BN6468_RS01865 and BN6468_RS01885
   MetaNetX MNXR47566

38. 15-methyl-3-oxo-hexa-decanoyl-ACPNADP+ oxidoreductase, EC 1.1.1.100
   15-methyl-3-oxo-hexa-decanoyl-ACP + H+ + NADPH <=> 15-methyl-3-hydroxy-hexa-decanoyl-ACP + NADP+  (cytosol)
   Genes: BN6468_RS11270 or BN6468_RS02130 or BN6468_RS11310 or BN6468_RS09075 or BN6468_RS01145 or BN6468_RS05660 or BN6468_RS11210 or BN6468_RS01870 or BN6468_RS08220 or BN6468_RS02030 or BN6468_RS01310 or BN6468_RS08225 or BN6468_RS02360 or BN6468_RS07305
   MetaNetX MNXR27679

39. 15-methyl-3-hydroxy-hexa-decanoyl-ACP hydro-lyase, EC 4.2.1.59
   15-methyl-3-hydroxy-hexa-decanoyl-ACP => 15-methyl-trans-hexa-dec-2-enoyl-ACP + H2O  (cytosol)
   MetaNetX MNXR27680

40. 15-methyl-trans-hexa-dec-2-enoyl-ACPNAD+ oxidoreductase (A-specific), EC 1.3.1.9
   15-methyl-trans-hexa-dec-2-enoyl-ACP + H+ + NADH => 15-methyl-hexa-decanoyl-ACP + NAD+  (cytosol)
   MetaNetX MNXR27718

41. 4-methyl-3-oxo-hexanoyl-ACPmalonyl-[acyl-carrier-protein] C-acyltransferase (decarboxylating), EC 2.3.1.41
   2-methylbutanoyl-ACP,2-methylbutyryl-ACP + H+ + Malonyl-[acyl-carrier protein] => 4-methyl-3-oxo-hexanoyl-ACP + acyl carrier protein + CO2  (cytosol)
   Genes: BN6468_RS01865 and BN6468_RS01885
   MetaNetX MNXR47554

42. 4-methyl-3-oxo-hexanoyl-ACPNADP+ oxidoreductase, EC 1.1.1.100
   4-methyl-3-oxo-hexanoyl-ACP + H+ + NADPH <=> 4-methyl-3-hydroxy-hexanoyl-ACP + NADP+  (cytosol)
   Genes: BN6468_RS08220 or BN6468_RS01870 or BN6468_RS05660 or BN6468_RS11210 or BN6468_RS01145 or BN6468_RS09075 or BN6468_RS11310 or BN6468_RS02130 or BN6468_RS11270 or BN6468_RS07305 or BN6468_RS08225 or BN6468_RS02360 or BN6468_RS02030 or BN6468_RS01310
   MetaNetX MNXR27634

43. 4-methyl-3-hydroxy-hexanoyl-ACP hydro-lyase, EC 4.2.1.59
   4-methyl-3-hydroxy-hexanoyl-ACP => 4-methyl-trans-hex-2-enoyl-ACP + H2O  (cytosol)
   MetaNetX MNXR27635

44. 4-methyl-trans-hex-2-enoyl-ACPNAD+ oxidoreductase (A-specific), EC 1.3.1.9
   4-methyl-trans-hex-2-enoyl-ACP + H+ + NADH => 4-methyl-hexanoyl-ACP + NAD+  (cytosol)
   MetaNetX MNXR27707

45. 4-methyl-hexanoyl-ACPmalonyl-[acyl-carrier-protein] C-acyltransferase (decarboxylating), EC 2.3.1.41
   4-methyl-hexanoyl-ACP + H+ + Malonyl-[acyl-carrier protein] => 6-methyl-3-oxo-octanoyl-ACP + acyl carrier protein + CO2  (cytosol)
   Genes: BN6468_RS01865 and BN6468_RS01885
   MetaNetX MNXR47555

46. 6-methyl-3-oxo-octanoyl-ACPNADP+ oxidoreductase, EC 1.1.1.100
   6-methyl-3-oxo-octanoyl-ACP + H+ + NADPH <=> 6-methyl-3-hydroxy-octanoyl-ACP + NADP+  (cytosol)
   Genes: BN6468_RS08225 or BN6468_RS02360 or BN6468_RS07305 or BN6468_RS02030 or BN6468_RS01310 or BN6468_RS01870 or BN6468_RS05660 or BN6468_RS11210 or BN6468_RS08220 or BN6468_RS02130 or BN6468_RS11270 or BN6468_RS09075 or BN6468_RS01145 or BN6468_RS11310
   MetaNetX MNXR27638

47. 6-methyl-3-hydroxy-octanoyl-ACP hydro-lyase, EC 4.2.1.59
   6-methyl-3-hydroxy-octanoyl-ACP => 6-methyl-trans-oct-2-enoyl-ACP + H2O  (cytosol)
   MetaNetX MNXR27639

48. 6-methyl-trans-oct-2-enoyl-ACPNAD+ oxidoreductase (A-specific), EC 1.3.1.9
   6-methyl-trans-oct-2-enoyl-ACP + H+ + NADH => 6-methyl-octanoyl-ACP + NAD+  (cytosol)
   MetaNetX MNXR27708

49. 6-methyl-octanoyl-ACPmalonyl-[acyl-carrier-protein] C-acyltransferase (decarboxylating), EC 2.3.1.41
   6-methyl-octanoyl-ACP + H+ + Malonyl-[acyl-carrier protein] => 8-methyl-3-oxo-decanoyl-ACP + acyl carrier protein + CO2  (cytosol)
   Genes: BN6468_RS01885 and BN6468_RS01865
   MetaNetX MNXR47556

50. 8-methyl-3-oxo-decanoyl-ACPNADP+ oxidoreductase, EC 1.1.1.100
   8-methyl-3-oxo-decanoyl-ACP + H+ + NADPH <=> 8-methyl-3-hydroxy-decanoyl-ACP + NADP+  (cytosol)
   Genes: BN6468_RS05660 or BN6468_RS11210 or BN6468_RS01870 or BN6468_RS08220 or BN6468_RS11270 or BN6468_RS02130 or BN6468_RS11310 or BN6468_RS09075 or BN6468_RS01145 or BN6468_RS02360 or BN6468_RS08225 or BN6468_RS07305 or BN6468_RS01310 or BN6468_RS02030
   MetaNetX MNXR27642

51. 8-methyl-3-hydroxy-decanoyl-ACP hydro-lyase, EC 4.2.1.59
   8-methyl-3-hydroxy-decanoyl-ACP => 8-methyl-trans-dec-2-enoyl-ACP + H2O  (cytosol)
   MetaNetX MNXR27643

52. 8-methyl-trans-dec-2-enoyl-ACPNAD+ oxidoreductase (A-specific), EC 1.3.1.9
   8-methyl-trans-dec-2-enoyl-ACP + H+ + NADH => 8-methyl-decanoyl-ACP + NAD+  (cytosol)
   MetaNetX MNXR27709

53. 8-methyl-decanoyl-ACPmalonyl-[acyl-carrier-protein] C-acyltransferase (decarboxylating), EC 2.3.1.41
   8-methyl-decanoyl-ACP + H+ + Malonyl-[acyl-carrier protein] => 10-methyl-3-oxo-dodecanoyl-ACP + acyl carrier protein + CO2  (cytosol)
   Genes: BN6468_RS01885 and BN6468_RS01865
   MetaNetX MNXR47557

54. 10-methyl-3-oxo-dodecanoyl-ACPNADP+ oxidoreductase, EC 1.1.1.100
   10-methyl-3-oxo-dodecanoyl-ACP + H+ + NADPH <=> 10-methyl-3-hydroxy-dodecanoyl-ACP + NADP+  (cytosol)
   Genes: BN6468_RS11270 or BN6468_RS02130 or BN6468_RS11310 or BN6468_RS09075 or BN6468_RS01145 or BN6468_RS11210 or BN6468_RS05660 or BN6468_RS01870 or BN6468_RS08220 or BN6468_RS01310 or BN6468_RS02030 or BN6468_RS02360 or BN6468_RS08225 or BN6468_RS07305
   MetaNetX MNXR27646

55. 10-methyl-3-hydroxy-dodecanoyl-ACP hydro-lyase, EC 4.2.1.59
   10-methyl-3-hydroxy-dodecanoyl-ACP => 10-methyl-trans-dodec-2-enoyl-ACP + H2O  (cytosol)
   MetaNetX MNXR27647

56. 10-methyl-trans-dodec-2-enoyl-ACPNAD+ oxidoreductase (A-specific), EC 1.3.1.9
   10-methyl-trans-dodec-2-enoyl-ACP + H+ + NADH => 10-methyl-dodecanoyl-ACP + NAD+  (cytosol)
   MetaNetX MNXR27710

57. 10-methyl-dodecanoyl-ACPmalonyl-[acyl-carrier-protein] C-acyltransferase (decarboxylating), EC 2.3.1.41
   10-methyl-dodecanoyl-ACP + H+ + Malonyl-[acyl-carrier protein] => 12-methyl-3-oxo-tetra-decanoyl-ACP + acyl carrier protein + CO2  (cytosol)
   Genes: BN6468_RS01865 and BN6468_RS01885
   MetaNetX MNXR47558

58. 12-methyl-3-oxo-tetra-decanoyl-ACPNADP+ oxidoreductase, EC 1.1.1.100
   12-methyl-3-oxo-tetra-decanoyl-ACP + H+ + NADPH <=> 12-methyl-3-hydroxy-tetra-decanoyl-ACP + NADP+  (cytosol)
   Genes: BN6468_RS02030 or BN6468_RS01310 or BN6468_RS07305 or BN6468_RS02360 or BN6468_RS08225 or BN6468_RS09075 or BN6468_RS01145 or BN6468_RS11310 or BN6468_RS02130 or BN6468_RS11270 or BN6468_RS08220 or BN6468_RS01870 or BN6468_RS05660 or BN6468_RS11210
   MetaNetX MNXR27650

59. 12-methyl-3-hydroxy-tetra-decanoyl-ACP hydro-lyase, EC 4.2.1.59
   12-methyl-3-hydroxy-tetra-decanoyl-ACP => 12-methyl-trans-tetra-dec-2-enoyl-ACP + H2O  (cytosol)
   MetaNetX MNXR27651

60. 12-methyl-trans-tetra-dec-2-enoyl-ACPNAD+ oxidoreductase (A-specific), EC 1.3.1.9
   12-methyl-trans-tetra-dec-2-enoyl-ACP + H+ + NADH => 12-methyl-tetra-decanoyl-ACP + NAD+  (cytosol)
   MetaNetX MNXR27711

61. 12-methyl-tetra-decanoyl-ACPmalonyl-[acyl-carrier-protein] C-acyltransferase (decarboxylating), EC 2.3.1.41
   12-methyl-tetra-decanoyl-ACP + H+ + Malonyl-[acyl-carrier protein] => 14-methyl-3-oxo-hexa-decanoyl-ACP + acyl carrier protein + CO2  (cytosol)
   Genes: BN6468_RS01885 and BN6468_RS01865
   MetaNetX MNXR47559

62. 14-methyl-3-oxo-hexa-decanoyl-ACPNADP+ oxidoreductase, EC 1.1.1.100
   14-methyl-3-oxo-hexa-decanoyl-ACP + H+ + NADPH <=> 14-methyl-3-hydroxy-hexa-decanoyl-ACP + NADP+  (cytosol)
   Genes: BN6468_RS01310 or BN6468_RS02030 or BN6468_RS02360 or BN6468_RS08225 or BN6468_RS07305 or BN6468_RS11270 or BN6468_RS02130 or BN6468_RS11310 or BN6468_RS09075 or BN6468_RS01145 or BN6468_RS05660 or BN6468_RS11210 or BN6468_RS01870 or BN6468_RS08220
   MetaNetX MNXR27654

63. 14-methyl-3-hydroxy-hexa-decanoyl-ACP hydro-lyase, EC 4.2.1.59
   14-methyl-3-hydroxy-hexa-decanoyl-ACP => 14-methyl-trans-hexa-dec-2-enoyl-ACP + H2O  (cytosol)
   MetaNetX MNXR27655

64. 14-methyl-trans-hexa-dec-2-enoyl-ACPNAD+ oxidoreductase (A-specific), EC 1.3.1.9
   14-methyl-trans-hexa-dec-2-enoyl-ACP + H+ + NADH => 14-methyl-hexa-decanoyl-ACP + NAD+  (cytosol)
   MetaNetX MNXR27712

65. 4-methyl-pentanoyl-ACPmalonyl-[acyl-carrier-protein] C-acyltransferase (decarboxylating), EC 2.3.1.41
   4-methyl-pentanoyl-ACP + H+ + Malonyl-[acyl-carrier protein] => 6-methyl-3-oxo-heptanoyl-ACP + acyl carrier protein + CO2  (cytosol)
   Genes: BN6468_RS01885 and BN6468_RS01865
   MetaNetX MNXR47569

66. 6-methyl-3-oxo-heptanoyl-ACPNADP+ oxidoreductase, EC 1.1.1.100
   6-methyl-3-oxo-heptanoyl-ACP + H+ + NADPH <=> 6-methyl-3-hydroxy-heptanoyl-ACP + NADP+  (cytosol)
   Genes: BN6468_RS08220 or BN6468_RS05660 or BN6468_RS11210 or BN6468_RS01870 or BN6468_RS11310 or BN6468_RS09075 or BN6468_RS01145 or BN6468_RS11270 or BN6468_RS02130 or BN6468_RS07305 or BN6468_RS02360 or BN6468_RS08225 or BN6468_RS01310 or BN6468_RS02030
   MetaNetX MNXR27688

67. 3-oxoacyl-[acyl-carrier-protein] synthase (n-C6:0), EC 2.3.1.41
   Butyryl-ACP (n-C4:0ACP) + H+ + Malonyl-[acyl-carrier protein] => 3-Oxohexanoyl-[acyl-carrier protein] + acyl carrier protein + CO2  (cytosol)
   Genes: BN6468_RS01865 and BN6468_RS01885
   MetaNetX MNXR81385

68. 3-oxoacyl-[acyl-carrier-protein] reductase (n-C6:0), EC 1.1.1.100
   3-Oxohexanoyl-[acyl-carrier protein] + H+ + NADPH <=> (R)-3-Hydroxyhexanoyl-[acyl-carrier protein] + NADP+  (cytosol)
   Genes: BN6468_RS09075 or BN6468_RS01145 or BN6468_RS11310 or BN6468_RS02130 or BN6468_RS11270 or BN6468_RS08220 or BN6468_RS01870 or BN6468_RS11210 or BN6468_RS05660 or BN6468_RS01310 or BN6468_RS02030 or BN6468_RS07305 or BN6468_RS08225 or BN6468_RS02360
   MetaNetX MNXR68190

69. 6-methyl-heptanoyl-ACPmalonyl-[acyl-carrier-protein] C-acyltransferase (decarboxylating), EC 2.3.1.41
   6-methyl-heptanoyl-ACP + H+ + Malonyl-[acyl-carrier protein] => 8-methyl-3-oxo-nonanoyl-ACP + acyl carrier protein + CO2  (cytosol)
   Genes: BN6468_RS01865 and BN6468_RS01885
   MetaNetX MNXR47570

70. 8-methyl-3-oxo-nonanoyl-ACPNADP+ oxidoreductase, EC 1.1.1.100
   8-methyl-3-oxo-nonanoyl-ACP + H+ + NADPH <=> 8-methyl-3-hydroxy-nonanoyl-ACP + NADP+  (cytosol)
   Genes: BN6468_RS02360 or BN6468_RS08225 or BN6468_RS07305 or BN6468_RS01310 or BN6468_RS02030 or BN6468_RS05660 or BN6468_RS11210 or BN6468_RS01870 or BN6468_RS08220 or BN6468_RS11270 or BN6468_RS02130 or BN6468_RS11310 or BN6468_RS01145 or BN6468_RS09075
   MetaNetX MNXR27692

71. 3-oxoacyl-[acyl-carrier-protein] synthase (n-C8:0), EC 2.3.1.41
   H+ + Hexanoyl-ACP (n-C6:0ACP) + Malonyl-[acyl-carrier protein] => 3-Oxooctanoyl-[acyl-carrier protein] + acyl carrier protein + CO2  (cytosol)
   Genes: BN6468_RS01885 and BN6468_RS01865
   MetaNetX MNXR81386

72. 3-oxoacyl-[acyl-carrier-protein] reductase (n-C8:0), EC 1.1.1.100
   3-Oxooctanoyl-[acyl-carrier protein] + H+ + NADPH <=> (R)-3-Hydroxyoctanoyl-[acyl-carrier protein] + NADP+  (cytosol)
   Genes: BN6468_RS02030 or BN6468_RS01310 or BN6468_RS07305 or BN6468_RS02360 or BN6468_RS08225 or BN6468_RS11310 or BN6468_RS01145 or BN6468_RS09075 or BN6468_RS11270 or BN6468_RS02130 or BN6468_RS08220 or BN6468_RS11210 or BN6468_RS05660 or BN6468_RS01870
   MetaNetX MNXR68191

73. 8-methyl-nonanoyl-ACPmalonyl-[acyl-carrier-protein] C-acyltransferase (decarboxylating), EC 2.3.1.41
   8-methyl-nonanoyl-ACP + H+ + Malonyl-[acyl-carrier protein] => 10-methyl-3-oxo-undecanoyl-ACP + acyl carrier protein + CO2  (cytosol)
   Genes: BN6468_RS01885 and BN6468_RS01865
   MetaNetX MNXR47571

74. 10-methyl-3-oxo-undecanoyl-ACPNADP+ oxidoreductase, EC 1.1.1.100
   10-methyl-3-oxo-undecanoyl-ACP + H+ + NADPH <=> 10-methyl-3-hydroxy-undecanoyl-ACP + NADP+  (cytosol)
   Genes: BN6468_RS01870 or BN6468_RS11210 or BN6468_RS05660 or BN6468_RS08220 or BN6468_RS02130 or BN6468_RS11270 or BN6468_RS01145 or BN6468_RS09075 or BN6468_RS11310 or BN6468_RS08225 or BN6468_RS02360 or BN6468_RS07305 or BN6468_RS01310 or BN6468_RS02030
   MetaNetX MNXR27696

75. 3-hydroxyacyl-CoA ((R)-3-hydroxybutanoyl-CoA), EC 4.2.1.55
   (R)-3-hydroxybutanoyl-CoA(4-) <=> crotonoyl-CoA(4-) + H2O  (cytosol)
   MetaNetX MNXR154

76. 3-hydroxyacyl-CoA dehydratase (3-hydroxybutanoyl-CoA), EC 4.2.1.17
   (S)-3-hydroxybutanoyl-CoA(4-) <=> crotonoyl-CoA(4-) + H2O  (cytosol)
   MetaNetX MNXR1863

77. Fatty-Acid- Coenzyme A Ligase (Tetradecanoate), EC 6.2.1.3
   ATP + CoA + tetradecanoate (n-C14:0) => AMP + Diphosphate + Tetradecanoyl-CoA (n-C14:0CoA)  (cytosol)
   Genes: BN6468_RS03655 or BN6468_RS07540 or BN6468_RS09540

78. C160 Fatty Acid Activation, EC 6.2.1.3
   ATP + CoA + Hexadecanoate (n-C16:0) => AMP + Palmitoyl-CoA (n-C16:0CoA) + Diphosphate  (cytosol)
   Genes: BN6468_RS03655 or BN6468_RS09540 or BN6468_RS07540

79. Fatty-Acid- Coenzyme A Ligase (Hexadecenoate)
   ATP + CoA + Hexadecenoate (n-C16:1) <=> AMP + Hexadecenoyl-CoA (n-C16:1CoA) + Diphosphate  (cytosol)
   Genes: BN6468_RS03655 or BN6468_RS07540 or BN6468_RS09540
   MetaNetX MNXR99156

80. C180 Fatty Acid Activation, EC 6.2.1.3
   ATP + CoA + octadecanoate (n-C18:0) => AMP + Diphosphate + Stearoyl-CoA (n-C18:0CoA)  (cytosol)
   Genes: BN6468_RS03655 or BN6468_RS09540 or BN6468_RS07540

81. C181 Fatty Acid Activation, EC 6.2.1.3
   ATP + CoA + octadecenoate (n-C18:1) => AMP + Octadecenoyl-CoA (n-C18:1CoA) + Diphosphate  (cytosol)
   Genes: BN6468_RS07540 or BN6468_RS09540 or BN6468_RS03655

82. fatty-acid--CoA ligase (ANTEISO15), EC 6.2.1.3
   ATP + CoA + Fatty acid (Anteiso-C15:0) <=> fa4coa,Anteiso-C15:0 CoA Anteisopentadecanoyl-CoA + AMP + Diphosphate  (cytosol)
   Genes: BN6468_RS03655 or BN6468_RS09540 or BN6468_RS07540
   MetaNetX MNXR27602

83. fatty-acid--CoA ligase (ANTEISO17), EC 6.2.1.3
   ATP + CoA + Fatty acid (Anteiso-C17:0) <=> fa12coa,Anteiso-C17:0 CoA Anteisoheptadecanoyl-CoA + AMP + Diphosphate  (cytosol)
   Genes: BN6468_RS03655 or BN6468_RS09540 or BN6468_RS07540
   MetaNetX MNXR27605

84. fatty-acid--CoA ligase (ISO14), EC 6.2.1.3
   ATP + CoA + Fatty acid (Iso-C14:0) <=> AMP + fa1coa,Iso-C14:0 CoA Isotetradecanoyl-CoA + Diphosphate  (cytosol)
   Genes: BN6468_RS09540 or BN6468_RS07540 or BN6468_RS03655
   MetaNetX MNXR27601

85. fatty-acid--CoA ligase (ISO15), EC 6.2.1.3
   ATP + CoA + Fatty acid (Iso-C15:0) <=> AMP + fa3coa,Iso-C15:0 CoA Isopentadecanoyl-CoA + Diphosphate  (cytosol)
   Genes: BN6468_RS03655 or BN6468_RS07540 or BN6468_RS09540
   MetaNetX MNXR27603

86. fatty-acid--CoA ligase (ISO16), EC 6.2.1.3
   ATP + CoA + Fatty acid (iso-C16:0) <=> AMP + fa6coa,Iso-C16:0 CoA Isohexadecanoyl-CoA + Diphosphate  (cytosol)
   Genes: BN6468_RS07540 or BN6468_RS09540 or BN6468_RS03655
   MetaNetX MNXR27604

87. fatty-acid--CoA ligase (ISO17), EC 6.2.1.3
   ATP + CoA + Fatty acid (Iso-C17:0) <=> AMP + fa11coa, Iso-C17:0 CoA Isoheptadecanoyl-CoA + Diphosphate  (cytosol)
   Genes: BN6468_RS09540 or BN6468_RS07540 or BN6468_RS03655
   MetaNetX MNXR27606

88. 3-hydroxyacyl-CoA dehydrogenase (acetoacetyl-CoA), EC 1.1.1.35
   Acetoacetyl-CoA + H+ + NADH <=> (S)-3-hydroxybutanoyl-CoA(4-) + NAD+  (cytosol)
   MetaNetX MNXR2899

89. beta-ketoacyl-ACP synthase, EC 2.3.1.41
   Acetyl-ACP + H+ + Malonyl-[acyl-carrier protein] => acyl carrier protein + Acetoacetyl-ACP + CO2  (cytosol)
   Genes: BN6468_RS01885 and BN6468_RS01865
   MetaNetX MNXR83172

90. 3-oxoacyl-[acyl-carrier-protein] reductase (n-C4:0), EC 1.1.1.100
   Acetoacetyl-ACP + H+ + NADPH <=> (3R)-3-Hydroxyacyl-[acyl-carrier protein] + NADP+  (cytosol)
   Genes: BN6468_RS09075 or BN6468_RS01145 or BN6468_RS11310 or BN6468_RS02130 or BN6468_RS11270 or BN6468_RS08220 or BN6468_RS01870 or BN6468_RS05660 or BN6468_RS11210 or BN6468_RS02030 or BN6468_RS01310 or BN6468_RS07305 or BN6468_RS08225 or BN6468_RS02360
   MetaNetX MNXR74285